Organism: Streptomyces cyaneogriseus subsp. noncyanogenus. Proteins placed by automatic annotation (unreviewed entries).

Other members. Genes: TU94_24830 (A0A0C5G2K6)

Pathway: L-ascorbate biosynthesis (cofactor biosynthesis) in Streptomyces cyaneogriseus subsp. noncyanogenus.
